A KEGG organism pathway
Organism: Polaromonas sp. JS666 (Prokaryotes > Bacteria > Betaproteobacteria > Polaromonas)
The steps and any description are KEGG's general ones. This genome's genes are matched to them by orthology.

Interactions and regulation (reference wiring, genes placed by orthology):
Bpro_4048 [cqsA] is linked to Bpro_4046 [cqsS]/Bpro_5020 [cqsS] via CAI-1.
Bpro_1119 [glrK] activates Bpro_1117 [glrR] by phosphorylation.
Bpro_1117 [glrR] indirectly represses expression of Bpro_0708 [fusK].
Bpro_4045 [solR]/Bpro_4915 [solR] acts indirectly on Bpro_1018 [bapA]/Bpro_0304 [bapA].

Genes:
Bpro_4048: Glycine C-acetyltransferase [K10915; EC 2.3.-.-]
Bpro_4046: periplasmic sensor signal transduction histidine kinase [K10916; EC 2.7.13.3, 3.1.3.-]
Bpro_5020: histidine kinase [K10916; EC 2.7.13.3, 3.1.3.-]
Bpro_2603: RNA-binding protein Hfq [K03666]
Bpro_4457: anthranilate synthase, component I [K01657; EC 4.1.3.27]
Bpro_4455: anthranilate synthase, component II [K01658; EC 4.1.3.27]
Bpro_4922: glycosyl transferase, family 28 [K18101; EC 2.4.1.-]
Bpro_1094: 3-deoxy-D-arabinoheptulosonate-7-phosphate synthase [K01626; EC 2.5.1.54]
Bpro_2057: 3-deoxy-D-arabinoheptulosonate-7-phosphate synthase [K01626; EC 2.5.1.54]
Bpro_1119: periplasmic sensor signal transduction histidine kinase [K07711; EC 2.7.13.3]
Bpro_1117: two component, sigma54 specific, transcriptional regulator, Fis family [K07715]
Bpro_4253: two component transcriptional regulator, winged helix family [K07667]
Bpro_0708: periplasmic sensor signal transduction histidine kinase [K20263; EC 2.7.13.3]
Bpro_5227: hypothetical protein [K20528]
Bpro_5466: type IV secretory pathway, VirB3-like [K20529]
Bpro_5229: Type IV secretory pathway VirB4 components-like [K20530; EC 7.4.2.8]
Bpro_5465: Type IV secretory pathway VirB4 components-like [K20530; EC 7.4.2.8]
Bpro_5230: hypothetical protein [K20266]
Bpro_5464: hypothetical protein [K20266]
Bpro_5463: hypothetical protein [K07344]
Bpro_5231: TrbL/VirB6 plasmid conjugal transfer protein [K07344]
Bpro_5235: Type IV secretory pathway component VirB8-like [K20531]
Bpro_5457: Type IV secretory pathway component VirB8-like [K20531]
Bpro_5456: Conjugal transfer protein TrbG/VirB9/CagX [K20532]
Bpro_5236: Conjugal transfer protein TrbG/VirB9/CagX [K20532]
Bpro_5455: conjugation TrbI-like protein [K20533]
Bpro_5237: conjugation TrbI-like protein [K20533]
Bpro_1010: Twin-arginine translocation pathway signal [K02055]
Bpro_3941: extracellular solute-binding protein, family 1 [K02055]
Bpro_4420: extracellular solute-binding protein, family 1 [K02055]
Bpro_4354: putative ABC transport system, substrate-binding exported protein [K02055]
Bpro_4380: extracellular solute-binding protein, family 1 [K02055]
Bpro_4410: extracellular solute-binding protein, family 1 [K02055]
Bpro_2020: extracellular solute-binding protein, family 1 [K02055]
Bpro_2914: extracellular solute-binding protein, family 1 [K02055]
Bpro_4360: extracellular solute-binding protein, family 1 [K02055]
Bpro_1008: binding-protein-dependent transport systems inner membrane component [K02053]
Bpro_3945: binding-protein-dependent transport systems inner membrane component [K02053]
Bpro_4353: binding-protein-dependent transport systems inner membrane component [K02053]
Bpro_4356: binding-protein-dependent transport systems inner membrane component [K02053]
Bpro_4377: binding-protein-dependent transport systems inner membrane component [K02053]
Bpro_4417: binding-protein-dependent transport systems inner membrane component [K02053]
Bpro_2916: binding-protein-dependent transport systems inner membrane component [K02053]
Bpro_4359: binding-protein-dependent transport systems inner membrane component [K02053]
Bpro_2022: binding-protein-dependent transport systems inner membrane component [K02053]
Bpro_1009: binding-protein-dependent transport systems inner membrane component [K02054]
Bpro_3946: binding-protein-dependent transport systems inner membrane component [K02054]
Bpro_4378: binding-protein-dependent transport systems inner membrane component [K02054]
Bpro_4418: binding-protein-dependent transport systems inner membrane component [K02054]
Bpro_2021: binding-protein-dependent transport systems inner membrane component [K02054]
Bpro_2915: binding-protein-dependent transport systems inner membrane component [K02054]
Bpro_1011: ABC transporter related protein [K02052]
Bpro_3947: ABC transporter related protein [K02052]
Bpro_4355: ABC transporter related protein [K02052]
Bpro_4379: ABC transporter related protein [K02052]
Bpro_4419: ABC transporter related protein [K02052]
Bpro_2023: ABC transporter related protein [K02052]
Bpro_2913: spermidine/putrescine ABC transporter ATP-binding subunit [K02052]
Bpro_4361: spermidine/putrescine ABC transporter ATP-binding subunit [K02052]
Bpro_0986: amino acid/amide ABC transporter substrate-binding protein, HAAT family [K01999]
Bpro_0994: amino acid/amide ABC transporter substrate-binding protein, HAAT family [K01999]
Bpro_5126: Extracellular ligand-binding receptor [K01999]
Bpro_3839: amino acid/amide ABC transporter substrate-binding protein, HAAT family [K01999]
Bpro_2411: amino acid/amide ABC transporter substrate-binding protein, HAAT family [K01999]
Bpro_2341: amino acid/amide ABC transporter substrate-binding protein, HAAT family [K01999]
Bpro_0350: amino acid/amide ABC transporter substrate-binding protein, HAAT family [K01999]
Bpro_0150: amino acid/amide ABC transporter substrate-binding protein, HAAT family [K01999]
Bpro_3263: amino acid/amide ABC transporter substrate-binding protein, HAAT family [K01999]
Bpro_3384: amino acid/amide ABC transporter substrate-binding protein, HAAT family [K01999]
Bpro_5150: Extracellular ligand-binding receptor [K01999]
Bpro_1622: amino acid/amide ABC transporter substrate-binding protein, HAAT family [K01999]
Bpro_1848: amino acid/amide ABC transporter substrate-binding protein, HAAT family [K01999]
Bpro_0600: amino acid/amide ABC transporter substrate-binding protein, HAAT family [K01999]
Bpro_2578: amino acid/amide ABC transporter substrate-binding protein, HAAT family [K01999]
Bpro_4064: amino acid/amide ABC transporter substrate-binding protein, HAAT family [K01999]
Bpro_4077: amino acid/amide ABC transporter substrate-binding protein, HAAT family [K01999]
Bpro_1027: amino acid/amide ABC transporter substrate-binding protein, HAAT family [K01999]
Bpro_1617: amino acid/amide ABC transporter substrate-binding protein, HAAT family [K01999]
Bpro_2984: amino acid/amide ABC transporter substrate-binding protein, HAAT family [K01999]
Bpro_3322: amino acid/amide ABC transporter substrate-binding protein, HAAT family [K01999]
Bpro_3336: amino acid/amide ABC transporter substrate-binding protein, HAAT family [K01999]
Bpro_4031: amino acid/amide ABC transporter substrate-binding protein, HAAT family [K01999]
Bpro_5291: putative branched-chain amino acid transport system substrate-binding protein [K01999]
Bpro_0987: amino acid/amide ABC transporter membrane protein 1, HAAT family [K01997]
Bpro_5128: inner-membrane translocator [K01997]
Bpro_2986: amino acid/amide ABC transporter membrane protein 1, HAAT family [K01997]
Bpro_3841: amino acid/amide ABC transporter membrane protein 1, HAAT family [K01997]
Bpro_0353: amino acid/amide ABC transporter membrane protein 1, HAAT family [K01997]
Bpro_3383: amino acid/amide ABC transporter membrane protein 1, HAAT family [K01997]
Bpro_3796: amino acid/amide ABC transporter membrane protein 1, HAAT family [K01997]
Bpro_1849: amino acid/amide ABC transporter membrane protein 1, HAAT family [K01997]
Bpro_0602: amino acid/amide ABC transporter membrane protein 1, HAAT family [K01997]
Bpro_2577: amino acid/amide ABC transporter membrane protein 1, HAAT family [K01997]
Bpro_4063: amino acid/amide ABC transporter membrane protein 1, HAAT family / amino acid/amide ABC transporter membrane protein 2, HAAT family [K01997]
Bpro_4078: amino acid/amide ABC transporter membrane protein 1, HAAT family [K01997]
Bpro_3084: amino acid/amide ABC transporter membrane protein 2, HAAT family / amino acid/amide ABC transporter membrane protein 1, HAAT family [K01997]
Bpro_1621: amino acid/amide ABC transporter membrane protein 1, HAAT family [K01997]
Bpro_3321: amino acid/amide ABC transporter membrane protein 1, HAAT family [K01997]
Bpro_3335: amino acid/amide ABC transporter membrane protein 1, HAAT family [K01997]
Bpro_5149: inner-membrane translocator [K01997]
Bpro_5288: inner-membrane translocator [K01997]
Bpro_5129: inner-membrane translocator [K01998]
Bpro_2987: amino acid/amide ABC transporter membrane protein 2, HAAT family [K01998]
Bpro_3840: amino acid/amide ABC transporter membrane protein 2, HAAT family [K01998]
Bpro_1850: amino acid/amide ABC transporter membrane protein 2, HAAT family [K01998]
Bpro_0354: amino acid/amide ABC transporter membrane protein 2, HAAT family [K01998]
Bpro_3382: amino acid/amide ABC transporter membrane protein 2, HAAT family [K01998]
Bpro_5148: inner-membrane translocator [K01998]
Bpro_3795: amino acid/amide ABC transporter membrane protein 2, HAAT family [K01998]
Bpro_0601: amino acid/amide ABC transporter membrane protein 2, HAAT family [K01998]
Bpro_2576: amino acid/amide ABC transporter membrane protein 2, HAAT family [K01998]
Bpro_4079: amino acid/amide ABC transporter membrane protein 2, HAAT family [K01998]
Bpro_3320: amino acid/amide ABC transporter membrane protein 2, HAAT family [K01998]
Bpro_0988: amino acid/amide ABC transporter membrane protein 2, HAAT family [K01998]
Bpro_1620: amino acid/amide ABC transporter membrane protein 2, HAAT family [K01998]
Bpro_5289: inner-membrane translocator [K01998]
Bpro_5130: ABC transporter related [K01995]
Bpro_2988: amino acid/amide ABC transporter ATP-binding protein 1, HAAT family [K01995]
Bpro_3842: amino acid/amide ABC transporter ATP-binding protein 1, HAAT family [K01995]
Bpro_1851: amino acid/amide ABC transporter ATP-binding protein 1, HAAT family [K01995]
Bpro_0355: amino acid/amide ABC transporter ATP-binding protein 1, HAAT family [K01995]
Bpro_3381: amino acid/amide ABC transporter ATP-binding protein 1, HAAT family [K01995]
Bpro_5147: ABC transporter related [K01995]
Bpro_3794: amino acid/amide ABC transporter ATP-binding protein 1, HAAT family [K01995]
Bpro_0603: amino acid/amide ABC transporter ATP-binding protein 1, HAAT family [K01995]
Bpro_2575: amino acid/amide ABC transporter ATP-binding protein 1, HAAT family [K01995]
Bpro_4062: amino acid/amide ABC transporter ATP-binding protein 1, HAAT family [K01995]
Bpro_4075: amino acid/amide ABC transporter ATP-binding protein 1, HAAT family [K01995]
Bpro_0989: amino acid/amide ABC transporter ATP-binding protein 1, HAAT family [K01995]
Bpro_1619: amino acid/amide ABC transporter ATP-binding protein 1, HAAT family [K01995]
Bpro_3083: amino acid/amide ABC transporter ATP-binding protein 1, HAAT family [K01995]
Bpro_3319: amino acid/amide ABC transporter ATP-binding protein 1, HAAT family [K01995]
Bpro_3333: amino acid/amide ABC transporter ATP-binding protein 1, HAAT family [K01995]
Bpro_5286: ABC transporter related [K01995]
Bpro_5131: ABC transporter related [K01996]
Bpro_2989: amino acid/amide ABC transporter ATP-binding protein 2, HAAT family [K01996]
Bpro_3838: amino acid/amide ABC transporter ATP-binding protein 2, HAAT family [K01996]
Bpro_1852: amino acid/amide ABC transporter ATP-binding protein 2, HAAT family [K01996]
Bpro_0356: amino acid/amide ABC transporter ATP-binding protein 2, HAAT family [K01996]
Bpro_5146: ABC transporter related [K01996]
Bpro_3380: amino acid/amide ABC transporter ATP-binding protein 2, HAAT family [K01996]
Bpro_3793: amino acid/amide ABC transporter ATP-binding protein 2, HAAT family [K01996]
Bpro_1618: amino acid/amide ABC transporter ATP-binding protein 2, HAAT family [K01996]
Bpro_0599: amino acid/amide ABC transporter ATP-binding protein 2, HAAT family [K01996]
Bpro_2574: amino acid/amide ABC transporter ATP-binding protein 2, HAAT family [K01996]
Bpro_4061: amino acid/amide ABC transporter ATP-binding protein 2, HAAT family [K01996]
Bpro_4076: amino acid/amide ABC transporter ATP-binding protein 2, HAAT family [K01996]
Bpro_0990: amino acid/amide ABC transporter ATP-binding protein 2, HAAT family [K01996]
Bpro_3332: amino acid/amide ABC transporter ATP-binding protein 2, HAAT family [K01996]
Bpro_5290: ABC transporter related [K01996]
Bpro_3082: amino acid/amide ABC transporter ATP-binding protein 2, HAAT family [K01996]
Bpro_4045: transcriptional regulator, LuxR family [K19666]
Bpro_4915: transcriptional regulator, LuxR family [K19666]
Bpro_1018: hypothetical protein [K20276]
Bpro_0304: conserved hypothetical protein [K20276]
Bpro_4543: AMP-dependent synthetase and ligase [K01897; EC 6.2.1.3]
Bpro_3837: AMP-dependent synthetase and ligase [K01897; EC 6.2.1.3]
Bpro_0604: AMP-dependent synthetase and ligase [K01897; EC 6.2.1.3]
Bpro_4225: AMP-dependent synthetase and ligase [K01897; EC 6.2.1.3]
Bpro_5287: AMP-dependent synthetase and ligase [K01897; EC 6.2.1.3]
Bpro_0681: transcriptional regulator, Crp/Fnr family [K10914]
Bpro_0605: transcriptional regulator, Crp/Fnr family [K10914]
Bpro_3800: transcriptional regulator, Crp/Fnr family [K10914]
Bpro_2959: transcriptional regulator, Crp/Fnr family [K10914]
Bpro_4219: transcriptional regulator, Crp/Fnr family [K10914]
Bpro_0173: cyclic nucleotide-binding domain (cNMP-BD) protein [K10914]
Bpro_0234: cyclic nucleotide-binding domain (cNMP-BD) protein [K10914]
Bpro_2580: transcriptional regulator, Crp/Fnr family [K10914]
Bpro_4903: cyclic nucleotide-binding domain (cNMP-BD) protein [K10914]
Bpro_5384: cyclic nucleotide-binding domain (cNMP-BD) protein [K10914]
Bpro_2883: 5-amino-6-(5-phosphoribosylamino)uracil reductase [K11752; EC 3.5.4.26, 1.1.1.193]
Bpro_2037: RND efflux system, outer membrane lipoprotein, NodT [K18139]
Bpro_2532: extracellular solute-binding protein, family 5 [K02035]
Bpro_1443: extracellular solute-binding protein, family 5 [K02035]
Bpro_2113: extracellular solute-binding protein, family 5 [K02035]
Bpro_0058: extracellular solute-binding protein, family 5 [K02035]
Bpro_0426: extracellular solute-binding protein, family 5 [K02035]
Bpro_0656: Twin-arginine translocation pathway signal [K02035]
Bpro_4392: extracellular solute-binding protein, family 5 [K02035]
Bpro_0380: extracellular solute-binding protein, family 5 [K02035]
Bpro_4335: extracellular solute-binding protein, family 5 [K02035]
Bpro_4344: extracellular solute-binding protein, family 5 [K02035]
Bpro_4406: Twin-arginine translocation pathway signal [K02035]
Bpro_4407: Twin-arginine translocation pathway signal [K02035]
Bpro_4405: binding-protein-dependent transport systems inner membrane component [K02033]
Bpro_2531: binding-protein-dependent transport systems inner membrane component [K02033]
Bpro_1446: binding-protein-dependent transport systems inner membrane component [K02033]
Bpro_2112: binding-protein-dependent transport systems inner membrane component [K02033]
Bpro_0059: binding-protein-dependent transport systems inner membrane component [K02033]
Bpro_0425: binding-protein-dependent transport systems inner membrane component [K02033]
Bpro_0381: binding-protein-dependent transport systems inner membrane component [K02033]
Bpro_0657: binding-protein-dependent transport systems inner membrane component [K02033]
Bpro_4340: binding-protein-dependent transport systems inner membrane component [K02033]
Bpro_4339: binding-protein-dependent transport systems inner membrane component [K02034]
Bpro_4403: binding-protein-dependent transport systems inner membrane component [K02034]
Bpro_2530: binding-protein-dependent transport systems inner membrane component [K02034]
Bpro_0382: binding-protein-dependent transport systems inner membrane component [K02034]
Bpro_1445: binding-protein-dependent transport systems inner membrane component [K02034]
Bpro_2114: binding-protein-dependent transport systems inner membrane component [K02034]
Bpro_0060: binding-protein-dependent transport systems inner membrane component [K02034]
Bpro_0424: binding-protein-dependent transport systems inner membrane component [K02034]
Bpro_0658: binding-protein-dependent transport systems inner membrane component [K02034]
Bpro_4393: binding-protein-dependent transport systems inner membrane component [K02034]
Bpro_4338: Oligopeptide/dipeptide ABC transporter, ATP-binding protein-like protein [K02031]
Bpro_1444: ABC transporter related protein [K02031]
Bpro_0384: Oligopeptide/dipeptide ABC transporter, ATP-binding protein-like protein [K02031]
Bpro_0061: ABC transporter related protein [K02031]
Bpro_0423: ABC transporter related protein [K02031]
Bpro_0659: Oligopeptide/dipeptide ABC transporter, ATP-binding protein-like protein [K02031]
Bpro_2115: Oligopeptide/dipeptide ABC transporter, ATP-binding protein-like protein [K02031]
Bpro_2529: Oligopeptide/dipeptide ABC transporter, ATP-binding protein-like protein [K02031]
Bpro_4402: Oligopeptide/dipeptide ABC transporter, ATP-binding protein-like protein [K02031]
Bpro_4337: Oligopeptide/dipeptide ABC transporter, ATP-binding protein-like protein [K02032]
Bpro_2528: Oligopeptide/dipeptide ABC transporter, ATP-binding protein-like protein [K02032]
Bpro_0383: Oligopeptide/dipeptide ABC transporter, ATP-binding protein-like protein [K02032]
Bpro_2116: Oligopeptide/dipeptide ABC transporter, ATP-binding protein-like protein [K02032]
Bpro_0660: Oligopeptide/dipeptide ABC transporter, ATP-binding protein-like protein [K02032]
Bpro_4401: Oligopeptide/dipeptide ABC transporter, ATP-binding protein-like protein [K02032]
Bpro_4905: protein translocase subunit yidC [K03217]
Bpro_4448: protein translocase subunit secE/sec61 gamma [K03073]
Bpro_3257: protein translocase subunit secG [K03075]
Bpro_0495: protein translocase subunit secY/sec61 alpha [K03076]
Bpro_4646: protein translocase subunit yajC [K03210]
Bpro_0828: protein translocase subunit secA [K03070; EC 7.4.2.8]
Bpro_1278: signal recognition particle-docking protein FtsY [K03110]
Bpro_0889: protein translocase subunit secB [K03071]
Bpro_1114: signal recognition particle subunit FFH/SRP54 (srp54) [K03106; EC 3.6.5.4]

The pathway described above: Quorum sensing - Polaromonas sp. JS666
KEGG pathway pol02024
Class: Cellular Processes > Cellular community - prokaryotes
